# Phosphotransferase system (PTS) - Bartonella machadoae
KEGG pathway bmac02060
Organism: Bartonella machadoae (Prokaryotes > Bacteria > Alphaproteobacteria > Bartonella)
Derived from the reference map by orthology, which does not show that the pathway is active here.
Class: Environmental Information Processing > Membrane transport

[Interactions and regulation (reference wiring, genes placed by orthology)]
* LNM86_12415 [ptsH] activates LNM86_12420 [manXa] by phosphorylation.
* LNM86_12420 [manXa] is linked to D-Mannose 6-phosphate (relation type not given).
* D-Mannose is linked to LNM86_12420 [manXa] (relation type not given).
* Nitrogen is linked to ptsN (relation type not given).

[Genes]
* LNM86_12415: HPr family phosphocarrier protein [K02784]
* LNM86_12420: PTS sugar transporter subunit IIA [K02793; EC 2.7.1.191]
* ptsP (LNM86_00130): phosphoenolpyruvate--protein phosphotransferase [K23993; EC 2.7.3.9, 2.7.1.202]
* ptsN (LNM86_12155): PTS IIA-like nitrogen regulatory protein PtsN [K02806; EC 2.7.1.-]
